# Lipid metabolism > fatty acid biosynthesis > citrate shuttle > cytosolic NADP-dependent malic enzyme

Organism: Oryza sativa ssp. japonica
Source: MapMan bin assignment (PLAZA 5.0)

Genes assigned to this bin (3):
- LOC4324717 (NADP-dependent malic enzyme)
- LOC4326552 (NADP-dependent malic enzyme)
- LOC4326769 (NADP-dependent malic enzyme, chloroplastic-like)

Identifier: 5.1.1.4
Parent bin: Lipid metabolism > fatty acid biosynthesis > citrate shuttle
